Butanoate metabolism - Micrococcus sp. KBS0714
KEGG pathway mick00650
Organism: Micrococcus sp. KBS0714 (Prokaryotes > Bacteria > Actinomycetota > Micrococcus)
The steps and any description are KEGG's general ones. This genome's genes are matched to them by orthology.
Class: Metabolism > Carbohydrate metabolism

GABA (gamma-Aminobutyrate) shunt (module M00027, partly present)
Step 1: L-Glutamate => 4-Aminobutanoate. Reaction R00261. No gene is listed for this step.
Step 2: 4-Aminobutanoate <=> Succinate semialdehyde. 4-Aminobutanoate + 2-Oxoglutarate <=> Succinate semialdehyde + L-Glutamate (R01648, EC 2.6.1.19). Catalysed by 4-aminobutyrate aminotransferase / (S)-3-amino-2-methylpropionate transaminase / 5-aminovalerate transaminase: gabT (B1A86_00005085).
Step 3: Succinate semialdehyde => Succinate. Succinate semialdehyde + NAD+ + H2O <=> Succinate + NADH + H+ (R00713, EC 1.2.1.16). Catalysed by succinate-semialdehyde dehydrogenase / glutarate-semialdehyde dehydrogenase: B1A86_00002435, B1A86_00003840, B1A86_00005075. Alternatively: Succinate semialdehyde + NADP+ + H2O <=> Succinate + NADPH + H+ (R00714, EC 1.2.1.16, 1.2.1.79). Catalysed by succinate-semialdehyde dehydrogenase / glutarate-semialdehyde dehydrogenase: B1A86_00002435, B1A86_00003840, B1A86_00005075.

Further reactions
* Acetyl-CoA <=> Acetoacetyl-CoA. 2 Acetyl-CoA <=> CoA + Acetoacetyl-CoA (R00238, EC 2.3.1.9). Catalysed by acetyl-CoA C-acetyltransferase: B1A86_00009680, B1A86_00010205, B1A86_00003710, B1A86_00005790.
* Acetoacetate <=> Acetoacetyl-CoA. Succinyl-CoA + Acetoacetate <=> Succinate + Acetoacetyl-CoA (R00410, EC 2.8.3.5). Catalysed by 3-oxoacid CoA-transferase subunit A: B1A86_00003715; 3-oxoacid CoA-transferase subunit B: B1A86_00003720.
* Succinate <=> Fumarate. Quinone + Succinate <=> Hydroquinone + Fumarate (R02164, EC 1.3.5.1). Catalysed by succinate dehydrogenase flavoprotein subunit: B1A86_00002160; succinate dehydrogenase iron-sulfur subunit: B1A86_00002155; succinate dehydrogenase cytochrome b subunit: sdhC (B1A86_00002170); succinate dehydrogenase membrane anchor subunit: B1A86_00002165.
* Pyruvate => (S)-2-Acetolactate. (S)-2-Acetolactate + CO2 <=> 2 Pyruvate (R00226, EC 2.2.1.6). Catalysed by acetolactate synthase I/II/III large subunit: B1A86_00010625, B1A86_00001915, B1A86_00004150; acetolactate synthase I/III small subunit: ilvN (B1A86_00004155).
* (R)-Acetoin <=> (R,R)-Butane-2,3-diol. (R,R)-Butane-2,3-diol + NAD+ <=> (R)-Acetoin + NADH + H+ (R02946, EC 1.1.1.4). Catalysed by (R,R)-butanediol dehydrogenase / meso-butanediol dehydrogenase / diacetyl reductase: B1A86_00003705.
* Diacetyl => (R)-Acetoin. (R)-Acetoin + NAD+ <=> Diacetyl + NADH + H+ (R02855, EC 1.1.1.303). Catalysed by (R,R)-butanediol dehydrogenase / meso-butanediol dehydrogenase / diacetyl reductase: B1A86_00003705.
* Crotonoyl-CoA <=> (S)-3-Hydroxybutanoyl-CoA. (S)-3-Hydroxybutanoyl-CoA <=> Crotonoyl-CoA + H2O (R03026, EC 4.2.1.150, 4.2.1.17). Catalysed by enoyl-CoA hydratase: B1A86_00001210; short-chain-enoyl-CoA hydratase: B1A86_00010045; 3-hydroxyacyl-CoA dehydrogenase / enoyl-CoA hydratase / 3-hydroxybutyryl-CoA epimerase: B1A86_00010200.
* (S)-3-Hydroxybutanoyl-CoA <=> Acetoacetyl-CoA. (S)-3-Hydroxybutanoyl-CoA + NAD+ <=> Acetoacetyl-CoA + NADH + H+ (R01975, EC 1.1.1.35). Catalysed by 3-hydroxyacyl-CoA dehydrogenase / enoyl-CoA hydratase / 3-hydroxybutyryl-CoA epimerase: B1A86_00010200.
* (S)-3-Hydroxybutanoyl-CoA <=> Acetoacetyl-CoA. (S)-3-Hydroxybutanoyl-CoA + NADP+ <=> Acetoacetyl-CoA + NADPH + H+ (R01976, EC 1.1.1.157). Catalysed by 3-hydroxybutyryl-CoA dehydrogenase: B1A86_00010050, B1A86_00010075.
* (S)-3-Hydroxybutanoyl-CoA <=> (R)-3-Hydroxybutanoyl-CoA (R03276, EC 5.1.2.3). Catalysed by 3-hydroxyacyl-CoA dehydrogenase / enoyl-CoA hydratase / 3-hydroxybutyryl-CoA epimerase: B1A86_00010200.
* Succinyl-CoA <=> Succinate. Succinyl-CoA + Acetate <=> Acetyl-CoA + Succinate (R10343, EC 2.8.3.18). Catalysed by succinyl-CoA:acetate CoA-transferase: B1A86_00007960.
* meso-2,3-Butanediol <=> (S)-Acetoin. meso-2,3-Butanediol + NAD+ <=> (S)-Acetoin + NADH + H+ (R10504, EC 1.1.1.-). Catalysed by (R,R)-butanediol dehydrogenase / meso-butanediol dehydrogenase / diacetyl reductase: B1A86_00003705.
